EMBL GEMs Piscicoccus intestinalis NBRC 104926: Amino acids and related molecules
Organism: Piscicoccus intestinalis NBRC 104926
6 reactions and 5 genes.
The model file names no subsystems; reactions are grouped by the subsystem or pathway that their identifiers have in BiGG, VMH, KEGG or MetaCyc, so a group may be only a fragment of its pathway.

- Acetyl-CoA + H2O + 2,3,4,5-Tetrahydrodipicolinate -> Coenzyme A + N Acetyl L 2 amino 6 oxopimelate in the cytosol. Tetrahydrodipicolinate acetyltransferase (EC 2.3.1.-, 2.3.1.89), encoded by WP_068434094.1.
- L-Glutamate + N Acetyl L 2 amino 6 oxopimelate -> 2-Oxoglutarate + N6 Acetyl LL 2 6 diaminopimelate in the cytosol. Acetyl L L diaminopimelate aminotransferase, encoded by WP_068433086.1.
- H2O + N6 Acetyl LL 2 6 diaminopimelate <-> LL-2,6-Diaminoheptanedioate + Acetate in the cytosol. N6 acetyl LL 2 6 diaminoheptanedioate amidohydrolase, encoded by WP_084343593.1.
- 2-Oxoglutarate + L Ornithine -> L-Glutamate + L-Glutamate 5-semialdehyde in the cytosol. Ornithine transaminase (EC 2.6.1.13), encoded by WP_084343271.1.
- Reduced glutathione + H2O <-> Cys-Gly + L-Glutamate in the extracellular space. Gamma glutamyltransferase (EC 3.4.19, 3.4.19.13), encoded by WP_084343478.1.
- Carbamoyl phosphate + L Ornithine <-> L-Citrulline + H+ + Phosphate in the cytosol. Ornithine carbamoyltransferase (EC 2.1.3.3), no gene assigned.